A KEGG organism pathway
Organism: Rhinopithecus bieti (black snub-nosed monkey) (Eukaryotes > Animals > Mammals > Primates)
Genes are placed on KEGG's reference pathway by orthology. The organism may not use every step.

[Interactions and regulation (reference wiring, genes placed by orthology)]
* ATP inhibits 108535847 [TRPM4] and ABCC8.
* Calcium cation activates CAMK2D group (CAMK2D, CAMK2G, CAMK2A, 108529387 [CAMK2], 108544005 [CAMK2]).
* GCG activates GLP1R.
* GLP1R activates GNAS/108541626 [GNAS].
* GNAS/108541626 [GNAS] activates ADCY1 group (ADCY1, ADCY2, ADCY3, ADCY4, ADCY5, ADCY6, ADCY7, ADCY8, ADCY9).
* ADCY1 group activates 3',5'-Cyclic AMP.
* 3',5'-Cyclic AMP activates PRKACA group (PRKACA, PRKACB, PRKACG, 108540003 [PKA]) and RAPGEF4.
* PRKACA group activates CREB1 group (CREB1, ATF2, ATF4, CREB3L3, CREB3L4, CREB3, CREB3L1, CREB3L2, CREB5, ATF6B), CACNA1C group (CACNA1C, CACNA1D, CACNA1S, 108521361 [CACNA1F]), PDX1 and ITPR3.
* PRKACA group inhibits ABCC8.
* PDX1 induces expression of INS.
* CREB1 group induces expression of INS.
* RAPGEF4 activates the complex of RIMS2 + PCLO and RYR2.
* RAPGEF4 inhibits ABCC8.
* The complex of RIMS2 + PCLO activates RAB3A.
* GIP activates GPR119.
* GPR119 activates GNAS/108541626 [GNAS].
* ADCYAP1 activates ADCYAP1R1.
* ADCYAP1R1 activates GNAS/108541626 [GNAS] and GNAQ/GNA11.
* GNAQ/GNA11 activates PLCB2 group (PLCB2, PLCB1, PLCB4, PLCB3).
* PLCB2 group activates D-myo-Inositol 1,4,5-trisphosphate and Diacylglycerol.
* D-myo-Inositol 1,4,5-trisphosphate activates ITPR3.
* Diacylglycerol activates PRKCA/PRKCB/PRKCG.
* CCK activates CCKAR.
* CCKAR activates GNAQ/GNA11.
* Acetylcholine activates CHRM3.
* CHRM3 activates GNAQ/GNA11.
* Fatty acid activates FFAR1.
* FFAR1 activates GNAQ/GNA11.

[Genes]
* FXYD2 (108536391): sodium/potassium-transporting ATPase subunit gamma isoform X1 [K01538]
* ATP1A4 (108524039): sodium/potassium-transporting ATPase subunit alpha-4 isoform X1 [K01539; EC 7.2.2.13]
* ATP1A2 (108524041): sodium/potassium-transporting ATPase subunit alpha-2 [K01539; EC 7.2.2.13]
* ATP1A1 (108528132): sodium/potassium-transporting ATPase subunit alpha-1 [K01539; EC 7.2.2.13]
* ATP1B2 (108514361): sodium/potassium-transporting ATPase subunit beta-2 [K01540]
* ATP1B3 (108522426): sodium/potassium-transporting ATPase subunit beta-3 isoform X1 [K01540]
* ATP1B1 (108527281): sodium/potassium-transporting ATPase subunit beta-1 [K01540]
* ATP1B4 (108535342): protein ATP1B4 [K01540]
* PRKCA (108517746): protein kinase C alpha type [K02677; EC 2.7.11.13]
* CHRM3 (108534413): muscarinic acetylcholine receptor M3 [K04131]
* CCKAR (108515174): cholecystokinin receptor type A [K04194]
* FFAR1 (108512320): free fatty acid receptor 1 [K04325]
* PRKACA (108514761): cAMP-dependent protein kinase catalytic subunit alpha [K04345; EC 2.7.11.11]
* PRKACB (108527683): cAMP-dependent protein kinase catalytic subunit beta isoform X1 [K04345; EC 2.7.11.11]
* PRKACG (108530264): cAMP-dependent protein kinase catalytic subunit gamma [K04345; EC 2.7.11.11]
* 108540003: cAMP-dependent protein kinase catalytic subunit alpha-like [K04345; EC 2.7.11.11]
* RAPGEF4 (108518542): rap guanine nucleotide exchange factor 4 isoform X1 [K04351]
* ATF4 (108520463): cyclic AMP-dependent transcription factor ATF-4 [K04374]
* ATF2 (108527163): LOW QUALITY PROTEIN: cyclic AMP-dependent transcription factor ATF-2 [K04450]
* CAMK2D (108512486): calcium/calmodulin-dependent protein kinase type II subunit delta isoform X1 [K04515; EC 2.7.11.17]
* CAMK2G (108516884): calcium/calmodulin-dependent protein kinase type II subunit gamma isoform X1 [K04515; EC 2.7.11.17]
* 108529387: calcium\/calmodulin-dependent protein kinase type II subunit beta-like isoform X1 [K04515; EC 2.7.11.17]
* CAMK2A (108532044): calcium/calmodulin-dependent protein kinase type II subunit alpha isoform X1 [K04515; EC 2.7.11.17]
* 108544005: LOW QUALITY PROTEIN: calcium\/calmodulin-dependent protein kinase type II subunit beta-like [K04515; EC 2.7.11.17]
* INS (108539226): insulin isoform X1 [K04526]
* STX1A (108517367): syntaxin-1A [K04560]
* GLP1R (108528361): glucagon-like peptide 1 receptor [K04581]
* ADCYAP1R1 (108532376): pituitary adenylate cyclase-activating polypeptide type I receptor isoform X1 [K04587]
* GNAS (108541624): guanine nucleotide-binding protein G(s) subunit alpha isoforms XLas isoform X1 [K04632]
* 108541626: neuroendocrine secretory protein 55 [K04632]
* GNAQ (108542641): guanine nucleotide-binding protein G(q) subunit alpha isoform X1 [K04634]
* GNA11 (108512657): guanine nucleotide-binding protein subunit alpha-11 [K04635]
* CACNA1C (108522695): voltage-dependent L-type calcium channel subunit alpha-1C isoform X1 [K04850]
* CACNA1D (108515198): voltage-dependent L-type calcium channel subunit alpha-1D isoform X1 [K04851]
* 108521361: voltage-dependent L-type calcium channel subunit alpha-1F isoform X1 [K04853]
* CACNA1S (108545075): voltage-dependent L-type calcium channel subunit alpha-1S isoform X1 [K04857]
* KCNMA1 (108529255): calcium-activated potassium channel subunit alpha-1 isoform X1 [K04936]
* KCNMB1 (108513608): calcium-activated potassium channel subunit beta-1 [K04937]
* KCNMB2 (108532735): calcium-activated potassium channel subunit beta-2 [K04938]
* KCNMB3 (108532951): LOW QUALITY PROTEIN: calcium-activated potassium channel subunit beta-3 [K04939]
* KCNMB4 (108524796): calcium-activated potassium channel subunit beta-4 [K04941]
* KCNN1 (108534290): LOW QUALITY PROTEIN: small conductance calcium-activated potassium channel protein 1 [K04942]
* KCNN2 (108544087): small conductance calcium-activated potassium channel protein 2 isoform X1 [K04943]
* KCNN3 (108526808): small conductance calcium-activated potassium channel protein 3 isoform X1 [K04944]
* KCNN4 (108538059): intermediate conductance calcium-activated potassium channel protein 4 isoform X1 [K04945]
* ITPR3 (108516255): inositol 1,4,5-trisphosphate receptor type 3 [K04960]
* RYR2 (108522194): LOW QUALITY PROTEIN: ryanodine receptor 2 [K04962]
* 108535847: transient receptor potential cation channel subfamily M member 4 isoform X1 [K04979]
* KCNJ11 (108528224): ATP-sensitive inward rectifier potassium channel 11 [K05004]
* ABCC8 (108528235): ATP-binding cassette sub-family C member 8 isoform X1 [K05032]
* CCK (108532348): cholecystokinin [K05226]
* GIP (108516414): gastric inhibitory polypeptide [K05258]
* GCG (108541419): glucagon [K05259]
* ADCYAP1 (108530575): LOW QUALITY PROTEIN: pituitary adenylate cyclase-activating polypeptide [K05262]
* KCNU1 (108513588): potassium channel subfamily U member 1 [K05274]
* PLCB2 (108526885): 1-phosphatidylinositol 4,5-bisphosphate phosphodiesterase beta-2 isoform X1 [K05858; EC 3.1.4.11]
* PLCB1 (108527553): 1-phosphatidylinositol 4,5-bisphosphate phosphodiesterase beta-1 [K05858; EC 3.1.4.11]
* PLCB4 (108527564): 1-phosphatidylinositol 4,5-bisphosphate phosphodiesterase beta-4 isoform X1 [K05858; EC 3.1.4.11]
* PLCB3 (108542252): 1-phosphatidylinositol 4,5-bisphosphate phosphodiesterase beta-3 [K05858; EC 3.1.4.11]
* CREB1 (108540349): cyclic AMP-responsive element-binding protein 1 isoform X1 [K05870]
* SLC2A1 (108535710): solute carrier family 2, facilitated glucose transporter member 1 [K07299]
* SLC2A2 (108515004): solute carrier family 2, facilitated glucose transporter member 2 [K07593]
* PDX1 (108512909): pancreas/duodenum homeobox protein 1 [K07594]
* RAB3A (108534223): ras-related protein Rab-3A [K07882]
* ADCY1 (108534793): adenylate cyclase type 1 isoform X1 [K08041; EC 4.6.1.1]
* ADCY2 (108536960): adenylate cyclase type 2 isoform X1 [K08042; EC 4.6.1.1]
* ADCY3 (108543021): adenylate cyclase type 3 isoform X1 [K08043; EC 4.6.1.1]
* ADCY4 (108540946): adenylate cyclase type 4 isoform X1 [K08044; EC 4.6.1.1]
* ADCY5 (108517430): LOW QUALITY PROTEIN: adenylate cyclase type 5 [K08045; EC 4.6.1.1]
* ADCY6 (108543933): adenylate cyclase type 6 [K08046; EC 4.6.1.1]
* ADCY7 (108522948): adenylate cyclase type 7 isoform X1 [K08047; EC 4.6.1.1]
* ADCY8 (108514094): adenylate cyclase type 8 [K08048; EC 4.6.1.1]
* ADCY9 (108538326): adenylate cyclase type 9 isoform X1 [K08049; EC 4.6.1.1]
* GPR119 (108518871): glucose-dependent insulinotropic receptor [K08424]
* CREB5 (108535460): cyclic AMP-responsive element-binding protein 5 isoform X1 [K09047]
* CREB3L3 (108512141): cyclic AMP-responsive element-binding protein 3-like protein 3 isoform X1 [K09048]
* CREB3L4 (108518846): cyclic AMP-responsive element-binding protein 3-like protein 4 [K09048]
* CREB3 (108518996): LOW QUALITY PROTEIN: cyclic AMP-responsive element-binding protein 3 [K09048]
* CREB3L1 (108519245): cyclic AMP-responsive element-binding protein 3-like protein 1 [K09048]
* CREB3L2 (108542557): cyclic AMP-responsive element-binding protein 3-like protein 2 [K09048]
* ATF6B (108519898): cyclic AMP-dependent transcription factor ATF-6 beta isoform X1 [K09049]
* GCK (108544024): glucokinase isoform X1 [K12407; EC 2.7.1.2]
* VAMP2 (108514377): vesicle-associated membrane protein 2 isoform X1 [K13504]
* RIMS2 (108537590): regulating synaptic membrane exocytosis protein 2 [K15297]
* PCLO (108536871): protein piccolo [K16882]
* SNAP25 (108527559): synaptosomal-associated protein 25 [K18211]
* PRKCB (108538857): protein kinase C beta type [K19662; EC 2.7.11.13]
* PRKCG (108529452): protein kinase C gamma type [K19663; EC 2.7.11.13]

This pathway is Insulin secretion - Rhinopithecus bieti (black snub-nosed monkey).
KEGG pathway rbb04911
Class: Organismal Systems > Endocrine system
